# Cell cycle organisation > mitosis and meiosis > sister chromatid separation > cohesin loading > adherin-recruiting kinase (CDC7)

Organism: Setaria italica
Source: MapMan bin assignment (PLAZA 5.0)

Genes assigned to this bin (1):
- Seita.9G319400

Identifier: 13.3.4.2.2
Parent bin: Cell cycle organisation > mitosis and meiosis > sister chromatid separation > cohesin loading
